# Protein export - Dorea formicigenerans
KEGG pathway dfm03060
Organism: Dorea formicigenerans (Prokaryotes > Bacteria > Clostridia > Dorea)
Projected from a reference pathway through KEGG orthologs, so not all of it need apply to this organism.
Class: Genetic Information Processing > Folding, sorting and degradation

The protein export is the active transport of proteins from the cytoplasm to the exterior of the cell, or to the periplasmic compartment in Gram-negative bacteria. The sec dependent pathway is the general protein export system that transports newly synthesized proteins into or across the cell membrane. The translocation channel is formed from a conserved trimeric membrane protein complex, called the Sec61/SecY complex. The twin-arginine translocation (Tat) pathway is another protein transport system that transports folded proteins in bacteria, archaea, and chloroplasts. Many Tat systems comprise three functionally different membrane proteins, TatA, TatB, and TatC, but TatA and TatE seem to have overlapping functions, with TatA having by far the more important role.

Genes
- secY (NQ560_01880): preprotein translocase subunit SecY [K03076]
- secG (NQ560_11590): preprotein translocase subunit SecG [K03075]
- yajC (NQ560_08930): preprotein translocase subunit YajC [K03210]
- secA (NQ560_09350): preprotein translocase subunit SecA [K03070; EC 7.4.2.8]
- ffh (NQ560_06940): signal recognition particle protein [K03106; EC 3.6.5.4]
- ffs (NQ560_00575): signal recognition particle sRNA large type [K01983]
- ftsY (NQ560_07995): signal recognition particle-docking protein FtsY [K03110]
- lepB (NQ560_07025): signal peptidase I [K03100; EC 3.4.21.89]
